Kif18a
Organism: Mus musculus (translated from human by orthology)
Evidence: text mining, prediction, high-throughput screens or automatic expansion of pathway diagrams; not curated as such by hand
Identifier: Q91WD7
Protein name: Kinesin-like protein KIF18A

Text-mined or predicted regulation:
- Cdk1 (Cyclin-dependent kinase 1) acts on Kif18a [Sparser; PMID 25281536]
- Transcription factors without a cited paper, each regulates transcription of Kif18a: Cebpa, E2f4, Egr1, Ets1, Fos, Foxa1, Gata2, Prdm14, Runx1, Stat1 [PAZAR, DoRothEA confidence D]; E2f1 [ARACNe-GTEx, JASPAR, PAZAR, DoRothEA confidence B]; Kmt2a [ReMap, DoRothEA confidence D]
- Phosphorylation at Ser674 by Cdk1 [Sparser; PMID 25281536]
- Phosphorylation at Ser684 by Cdk1 [Sparser; PMID 25281536]